MapMan bin: Lipid metabolism > sphingolipid biosynthesis > serine C-palmitoyltransferase complex > catalytic subunit LCB1
Species: Davidia involucrata
Database: MapMan bin assignment (PLAZA 5.0)
Identifier: 5.4.1.1
Parent bin: Lipid metabolism > sphingolipid biosynthesis > serine C-palmitoyltransferase complex

Genes assigned to this bin (2):
- Dinv36492
- Dinv37116
